Cytoskeleton organisation > nuclear dynamics > nuclear movement
Aegilops tauschii, MapMan bin assignment (PLAZA 5.0)

Identifier: 20.4.2
Parent bin: Cytoskeleton organisation > nuclear dynamics
Child terms with annotated genes: Cytoskeleton organisation > nuclear dynamics > nuclear movement > SUN-WIP cytoskeleton-nucleoskeleton-linker complex (5); Cytoskeleton organisation > nuclear dynamics > nuclear movement > myosin-SUN-WIP adaptor (WIT) (2)

Cytoskeleton organisation > nuclear dynamics > nuclear movement > SUN-WIP cytoskeleton-nucleoskeleton-linker complex (5):
- AET1Gv20222600
- AET2Gv20749600
- AET3Gv20417000
- AET5Gv20604400
- AET7Gv20589100

Cytoskeleton organisation > nuclear dynamics > nuclear movement > myosin-SUN-WIP adaptor (WIT) (2):
AET3Gv20360200 AET7Gv20099400
